Pantothenate biosynthesis III

Organism: Vigna unguiculata
Source: Plant Reactome R-VUN-1119568; GO: pantothenate biosynthetic process (GO:0015940)

Inferred computationally, by protein orthology, from the curated rice pathway; names of forms and residue numbers follow that pathway's proteins.

Part of: Cofactor biosyntheses

Steps:

1. pantoyl lactone+beta-alanine->pantothenate
Reaction: pantoyl lactone + b-Ala => PanK
Compartment: cytosol
Enzyme or catalyst: Homologues of pantoate--beta-alanine ligase (LOC_OS03G63490.1), pantoate-beta-alanine ligase activity (EC 6.3.2.1)
Where:
  pantoyl lactone = (R)-pantolactone
  b-Ala = beta-alanine zwitterion
  PanK = (R)-pantothenate
  Homologues of pantoate--beta-alanine ligase (LOC_OS03G63490.1) = any of Vigun05g097700.v1.2, Vigun07g130800.v1.2
Leads on, in another pathway, to: Pantothenate kinase (in Pantothenate and coenzyme A biosynthesis III)

Genes (2): Vigun05g097700.v1.2, Vigun07g130800.v1.2